# Porphyrin metabolism - Rickettsia australis
KEGG pathway rau00860
Organism: Rickettsia australis (Prokaryotes > Bacteria > Alphaproteobacteria > Rickettsia)
Derived from the reference map by orthology, which does not show that the pathway is active here.
Class: Metabolism > Metabolism of cofactors and vitamins

## Heme biosynthesis, plants and bacteria, glutamate => heme (module M00121, partly present)
(1) L-Glutamate => L-Glutamyl-tRNA(Glu). tRNA(Glu) + L-Glutamate + ATP <=> L-Glutamyl-tRNA(Glu) + Diphosphate + AMP (R05578, EC 6.1.1.17). Catalysed by glutamyl-tRNA synthetase: gltX (MC5_03060), MC5_05655.
(2) L-Glutamyl-tRNA(Glu) => (S)-4-Amino-5-oxopentanoate. Reaction R04109. No gene is listed for this step.
(3) (S)-4-Amino-5-oxopentanoate => 5-Aminolevulinate. Reaction R02272. No gene is listed for this step.
(4) 5-Aminolevulinate => Porphobilinogen. 2 5-Aminolevulinate <=> Porphobilinogen + 2 H2O (R00036, EC 4.2.1.24). Catalysed by porphobilinogen synthase: MC5_03955.
(5) Porphobilinogen => Hydroxymethylbilane. 4 Porphobilinogen + H2O <=> Hydroxymethylbilane + 4 Ammonia (R00084, EC 2.5.1.61). Catalysed by hydroxymethylbilane synthase: hemC (MC5_04120).
(6) Hydroxymethylbilane => Uroporphyrinogen III. Reaction R03165. No gene is listed for this step.
(7) Uroporphyrinogen III => Coproporphyrinogen III. Uroporphyrinogen III <=> Coproporphyrinogen III + 4 CO2 (R03197, EC 4.1.1.37). Catalysed by uroporphyrinogen decarboxylase: hemE (MC5_00925).
(8) Coproporphyrinogen III => Protoporphyrinogen IX. Coproporphyrinogen III + Oxygen <=> Protoporphyrinogen IX + 2 CO2 + 2 H2O (R03220, EC 1.3.3.3). Catalysed by coproporphyrinogen III oxidase: MC5_00955.
(9) Protoporphyrinogen IX => Protoporphyrin. Protoporphyrinogen IX + 3 Acceptor <=> Protoporphyrin + 3 Reduced acceptor (R12605, EC 1.3.99.-). Catalysed by protoporphyrinogen IX oxidase: MC5_00935.
(10) Protoporphyrin => Heme. Protoporphyrin + Fe2+ <=> Heme + 2 H+ (R00310, EC 4.98.1.1). Catalysed by protoporphyrin/coproporphyrin ferrochelatase: hemH (MC5_00930).

## Further reactions
Coproporphyrin III => Fe-coproporphyrin III. Fe-coproporphyrin III + 2 H+ <=> Coproporphyrin III + Fe2+ (R11329, EC 4.99.1.9). Catalysed by protoporphyrin/coproporphyrin ferrochelatase: hemH.
Glycine => 5-Aminolevulinate. Succinyl-CoA + Glycine <=> 5-Aminolevulinate + CoA + CO2 (R00830, EC 2.3.1.37). Catalysed by 5-aminolevulinate synthase: MC5_01295.
Uroporphyrinogen I => Coproporphyrinogen I. Uroporphyrinogen I <=> Coproporphyrinogen I + 4 CO2 (R04972, EC 4.1.1.37). Catalysed by uroporphyrinogen decarboxylase: hemE.
Heme => Heme O. Heme + H2O + trans,trans-Farnesyl diphosphate <=> Heme O + Diphosphate (R07411, EC 2.5.1.141). Catalysed by heme o synthase: MC5_05510.
Heme O => Heme A. Heme O + H2O + 2 Acceptor <=> Heme A + 2 Reduced acceptor (R07412, EC 1.17.99.9). Catalysed by heme a synthase: MC5_06225.
